Organism: Deinococcus proteolyticus MRP. Proteins placed by automatic annotation (unreviewed entries).

Member: beta-ketoacyl-[acyl-carrier-protein] synthase III (EC 2.3.1.180). Genes: fabH (Deipr_1799, F0RLK7)
  malonyl-[ACP] + acetyl-CoA + H(+) = 3-oxobutanoyl-[ACP] + CO2 + CoA [RHEA:12080]
Member: 3-oxoacyl-[acyl-carrier-protein] reductase (EC 1.1.1.100). Genes: Deipr_1797 (F0RLK5)
  a (3R)-hydroxyacyl-[ACP] + NADP(+) = a 3-oxoacyl-[ACP] + NADPH + H(+) [RHEA:17397]
Member: beta-ketoacyl-[acyl-carrier-protein] synthase I (EC 2.3.1.41); beta-ketoacyl-[acyl-carrier-protein] synthase II (EC 2.3.1.179). Genes: Deipr_1795 (F0RLK3)
  a fatty acyl-[ACP] + malonyl-[ACP] + H(+) = a 3-oxoacyl-[ACP] + holo-[ACP] + CO2 [RHEA:22836]
  (9Z)-hexadecenoyl-[ACP] + malonyl-[ACP] + H(+) = 3-oxo-(11Z)-octadecenoyl-[ACP] + holo-[ACP] + CO2 [RHEA:55040]
Other members. Genes: Deipr_1353 (F0RJ65), acpP (Deipr_1796, F0RLK4)

Pathway: fatty acid biosynthesis (lipid metabolism) in Deinococcus proteolyticus MRP.
